Nicotinate and nicotinamide metabolism in Enterobacter quasihormaechei
Subsystem of 2529382.3 (emmamglass/ProbioticsAndWomensHealth), a genome-scale metabolic model of Enterobacter quasihormaechei. It holds 21 reactions and 32 genes.
The model file names no subsystems; reactions are grouped by the subsystem or pathway that their identifiers have in BiGG, VMH, KEGG or MetaCyc, so a group may be only a fragment of its pathway.
Gene identifiers with a prefix, such as eclz:LI64_09875, appear to be sequence matches in KEGG and can belong to other species.

1. Nad(P)(+) Transhydrogenase (B-Specific) (rxn32580_c), EC 1.6.1.1, 1.6.1.2, 1.6.1.3
   NAD + NADPH ⇌ NADH + NADP  (cytosol)
   Genes: eclz:LI64_09875 or enl:A3UG_09830 or ecle:ECNIH2_22855

2. NAD diphosphatase (rxn38181_c), EC 3.6.1.22, 3.6.1.9
   H2O + NAD → AMP + 2 H+ + Nicotinamide ribonucleotide  (cytosol)
   Genes: pmuc:ING2E5A_2393 or mpa:MAP_3299c or ecle:ECNIH2_18265 or ecli:ECNIH5_01485

3. Nicotinamide ribonucleotide phosphohydrolase (rxn30860_c), EC 3.1.3.5
   Nicotinamide ribonucleotide + H2O ⇌ N-Ribosylnicotinamide + Phosphate  (cytosol)
   Genes: ecli:ECNIH5_05275 or ecle:ECNIH2_04070 or eclz:LI64_20055 or bih:BIP78_1623 or eclz:LI64_16735

4. N-ribosylnicotinamide ribohydrolase (rxn15165_c), EC 3.2.2.-, 3.2.2.1
   H2O + N-Ribosylnicotinamide → Nicotinamide + beta-D-Ribofuranose + H+  (cytosol)
   Genes: tbi:Tbis_2587

5. N-Ribosylnicotinamide:orthophosphate ribosyltransferase (rxn01646_c), EC 2.4.2.1
   Phosphate + N-Ribosylnicotinamide ⇌ H+ + Nicotinamide + Ribose 1-phosphate  (cytosol)
   Genes: apv:Apar_0977 or ecle:ECNIH2_04125

6. Nicotinamidase (rxn38280_c), EC 3.5.1.19, 3.5.1.4
   H2O + Nicotinamide ⇌ NH3 + Niacin  (cytosol)
   Genes: amo:Anamo_1011 or eclx:LI66_08915

7. Nicotinate D-ribonucleoside:orthophosphate ribosyltransferase (rxn01647_c), EC 2.4.2.1
   Nicotinate D-ribonucleoside + Phosphate ⇌ Niacin + H+ + Ribose 1-phosphate  (cytosol)
   Genes: apv:Apar_0977 or ecle:ECNIH2_04125

8. Nicotinate Phosphoribosyltransferase (rxn31946_c), EC 2.4.2.11
   PPi + Nicotinate ribonucleotide ⇌ PRPP + Niacin  (cytosol)
   Genes: ecli:ECNIH5_07580 or aaxa:NCTC10138_01451

9. ATP:N-ribosylnicotinamide 5'-phosphotransferase (rxn01671_c), EC 2.7.1.22
   ATP + N-Ribosylnicotinamide ⇌ ADP + H+ + Nicotinamide ribonucleotide  (cytosol)
   Genes: eclx:LI66_03285

10. Nicotinamide-D-ribonucleotide amidohydrolase (rxn01669_c), EC 3.5.1.42
   H2O + Nicotinamide ribonucleotide ⇌ NH3 + Nicotinate ribonucleotide  (cytosol)
   Genes: pin:Ping_3382 or spl:Spea_0223 or eclz:LI64_16405

11. Nicotinate D-ribonucleotide phosphohydrolase (rxn02400_c), EC 3.1.3.5
   Nicotinate ribonucleotide + H2O → Nicotinate D-ribonucleoside + Phosphate  (cytosol)
   Genes: ecli:ECNIH5_05275 or ecle:ECNIH2_04070 or eclz:LI64_20055 or bih:BIP78_1623 or eclz:LI64_16735

12. Deamino-NAD+ nucleotidohydrolase (rxn02154_c), EC 3.6.1.22, 3.6.1.9
   Deamido-NAD + H2O ⇌ AMP + 2 H+ + Nicotinate ribonucleotide  (cytosol)
   Genes: pmuc:ING2E5A_2393 or mpa:MAP_3299c or ecle:ECNIH2_18265 or ecli:ECNIH5_01485

13. Atp:Nicotinamide-Nucleotide Adenylyltransferase, Nucleus (rxn35310_c), EC 2.7.7.1, 2.7.7.18
   ATP + Nicotinate ribonucleotide → PPi + Deamido-NAD  (cytosol)
   Genes: ecle:ECNIH2_07005 or eclx:LI66_03285 or gdj:Gdia_1083

14. Nad(+) Synthetase (rxn32216_c), EC 6.3.1.5, 6.3.5.1
   ATP + NH3 + Deamido-NAD → NAD + PPi + AMP + 2 H+  (cytosol)
   Genes: ecle:ECNIH2_09665

15. Atp:Nicotinamide-Nucleotide Adenylyltransferase, Nucleus (rxn35311_c), EC 2.7.7.1, 2.7.7.18
   ATP + Nicotinamide ribonucleotide ⇌ NAD + PPi  (cytosol)
   Genes: ecle:ECNIH2_07005 or eclx:LI66_03285 or gdj:Gdia_1083

16. L-Aspartate Oxidase (rxn20003_c), EC 1.4.3.16
   O2 + L-Aspartate → H2O2 + Iminoaspartate  (cytosol)
   Genes: ecli:ECNIH5_16090

17. Quinolinate Synthase (rxn20661_c), EC 2.5.1.72
   Iminoaspartate + Glycerone-phosphate → Quinolinate + 2 H2O + Phosphate + H+  (cytosol)
   Genes: eclx:LI66_06370 or saga:M5M_19155

18. L-aspartate:NADP+ oxidoreductase (deaminating) (rxn05117_c), EC 1.4.1.21
   NADP + L-Aspartate ⇌ NADPH + H+ + Iminoaspartate  (cytosol)
   Genes: eno:ECENHK_18425

19. L-aspartate:NAD+ oxidoreductase (deaminating) (rxn05119_c), EC 1.4.1.21
   NAD + L-Aspartate ⇌ NADH + H+ + Iminoaspartate  (cytosol)
   Genes: eno:ECENHK_18425

20. 2,6-dihydroxypseudooxynicotinehydrolase (rxn07346_c), EC 3.7.1.-, 3.7.1.19
   2,6-Dihydroxypseudooxynicotine + H2O ⇌ 4-Methylaminobutyrate + 2,6-Dihydroxypyridine + H+  (cytosol)
   Genes: arx:ARZXY2_4560

21. Rxnbwi-19.X (rxn38696_c), EC 2.7.1.23
   ATP + NAD ⇌ NADP + ADP + H+  (cytosol)
   Genes: ecli:ECNIH5_16315

Genes: eclz:LI64_09875, enl:A3UG_09830, ecle:ECNIH2_22855, ecli:ECNIH5_05275, ecle:ECNIH2_04070, eclz:LI64_20055, bih:BIP78_1623, eclz:LI64_16735, tbi:Tbis_2587, pin:Ping_3382, spl:Spea_0223, eclz:LI64_16405, eclx:LI66_06370, saga:M5M_19155, apv:Apar_0977, ecle:ECNIH2_04125, ecli:ECNIH5_07580, aaxa:NCTC10138_01451, pmuc:ING2E5A_2393, mpa:MAP_3299c, ecle:ECNIH2_18265, ecli:ECNIH5_01485, ecle:ECNIH2_07005, eclx:LI66_03285, gdj:Gdia_1083, ecle:ECNIH2_09665, ecli:ECNIH5_16090, amo:Anamo_1011, eclx:LI66_08915, arx:ARZXY2_4560, ecli:ECNIH5_16315, eno:ECENHK_18425